Organism: Zea mays CML103
Source: MaizeGDB_E2P2_CML103 E2P2 pathway table (computationally predicted pathway/genome database)

Reactions in order:
1. D-myo-inositol (1,3,4)-trisphosphate + ATP => H+ + D-myo-inositol (1,3,4,6)-tetrakisphosphate + ADP (EC 2.7.1.159)
   no enzyme is linked to this step in the database
2. D-myo-inositol (1,3,4,6)-tetrakisphosphate + ATP => H+ + D-myo-inositol 1,3,4,5,6-pentakisphosphate + ADP (EC 2.7.1.140)
   enzyme: inositol-tetrakisphosphate 5-kinase, encoded by Zm00021ab076730, Zm00021ab166780, Zm00021ab219780, Zm00021ab245840, Zm00021ab288280, Zm00021ab342990, Zm00021ab391580
3. D-myo-inositol (1,3,4)-trisphosphate + ATP => H+ + D-myo-inositol (1,3,4,5)-tetrakisphosphate + ADP (EC 2.7.1.159)
   enzyme: inositol-1,3,4-trisphosphate 5/6-kinase, encoded by Zm00021ab018800, Zm00021ab018810, Zm00021ab024670, Zm00021ab025540, Zm00021ab056450, Zm00021ab056920, Zm00021ab068190, Zm00021ab163020, Zm00021ab166800, Zm00021ab182700, Zm00021ab188550, Zm00021ab218590, Zm00021ab219770, Zm00021ab237120, Zm00021ab243130, Zm00021ab244410, Zm00021ab273270, Zm00021ab288310, Zm00021ab293570, Zm00021ab324120, Zm00021ab326850, Zm00021ab379490, Zm00021ab405660, Zm00021ab417400, Zm00021ab422460, Zm00021ab431580
4. D-myo-inositol (1,3,4,5)-tetrakisphosphate + ATP => H+ + D-myo-inositol 1,3,4,5,6-pentakisphosphate + ADP (EC 2.7.1.151)
   enzyme: inositol-polyphosphate multikinase, encoded by Zm00021ab076730, Zm00021ab166780, Zm00021ab219780, Zm00021ab245840, Zm00021ab288280, Zm00021ab342990, Zm00021ab391580
5. ATP + D-myo-inositol 1,3,4,5,6-pentakisphosphate => ADP + phytate + H+ (EC 2.7.1.158)
   enzyme: inositol-pentakisphosphate 2-kinase, encoded by Zm00021ab067770, Zm00021ab440650
   follows step 2

Genes (35): Zm00021ab076730, Zm00021ab166780, Zm00021ab219780, Zm00021ab245840, Zm00021ab288280, Zm00021ab342990, Zm00021ab391580, Zm00021ab018800, Zm00021ab018810, Zm00021ab024670, Zm00021ab025540, Zm00021ab056450, Zm00021ab056920, Zm00021ab068190, Zm00021ab163020, Zm00021ab166800, Zm00021ab182700, Zm00021ab188550, Zm00021ab218590, Zm00021ab219770, Zm00021ab237120, Zm00021ab243130, Zm00021ab244410, Zm00021ab273270, Zm00021ab288310, Zm00021ab293570, Zm00021ab324120, Zm00021ab326850, Zm00021ab379490, Zm00021ab405660, Zm00021ab417400, Zm00021ab422460, Zm00021ab431580, Zm00021ab067770, Zm00021ab440650

Pathway name: 1D-myo-inositol hexakisphosphate biosynthesis V (from Ins(1,3,4)P3)

Identifier: PWY-6554
Synonyms: phytate biosynthesis
Pathway class: Phytate Biosynthesis
Linked pathways: phytate -> inositol diphosphates biosynthesis
Evidence in the reference record: computational

Summary (from the reference record of this pathway):
Summary from MetaCyc: General Background 1D-myo-inositol 1,2,3,4,5,6-hexakisphosphate (phytate, phytic acid) is one of the most prevalent forms of phosphorylated inositols in the eukaryotic cell, with a total concentration of 15-100 μM [PMID 3426614, 1684044, 8435066]. It's cellular distribution is not completely known - some of it is soluble, some is "wall-papered" around membranes, while some is bound to proteins [PMID 9838040]. In plant seeds, large amount of phytate are complexed with cations and deposited as globular inclusions in membrane-bound storage bodies [PMID 15700415]. The compound has been proposed to have a number of signaling roles, including regulation of insulin exocytosis [PMID 9114007], regulation of nuclear mRNA export [PMID 10390371, 10683435], binding of the clathrin assembly proteins AP2 and AP3 [PMID 1849645, 1371119], inhibition of clathrin cage assembly [PMID 7814377, 7829485], and inhibition of serine and threonine protein phosphatases that are thought to regulate L-type Ca2+ channels [PMID 9334307]. About This Pathway In plant cells phytate serves as a storage form of myo-inositol, phosphate and mineral nutrients for utilization during seed germination and seedling growth. It is deposited within single-membrane storage organelles referred to as protein bodies and is usually present as mixed complexes with different cations, including K+, Mg2+, Ca2+, Fe2+, and Zn2+, known as phytin [PMID 11590064, 8744268]. Although phytin only makes up about 1% of the seed weight, it may contain up to 80% of the total seed phosphorus [PMID 15700415]. Phytate is also present in other plant tissues and organs such as pollen, roots, tuber and turions in smaller quantities [PMID 14568069]. One phytate biosynthetic pathway found in plants proceeds from D-myo-inositol (1,4,5)-trisphosphate (produced by phospholipase C) as described in 1D-myo-inositol hexakisphosphate biosynthesis I (from Ins(1,4,5)P3) by a series of successive phosphorylations carried out by only two enzymes. A second, indirect pathway, has been suggested to occur via D-myo-inositol (1,3,4)-trisphosphate. The pathway is indirect because D-myo-inositol (1,3,4)-trisphosphate itself is produced from D-myo-inositol (1,4,5)-trisphosphate (see D-myo-inositol (1,3,4)-trisphosphate biosynthesis). However, once formed, D-myo-inositol (1,3,4)-trisphosphate can be phosphorylated by inositol-tetrakisphosphate 1-kinase [multifunctional] (AT5G16760.1), an enzyme that does not recognize D-myo-inositol (1,4,5)-trisphosphate as substrate [PMID 14568069]. The products of AT5G16760.1 are then phosphorylated further by the same enzymes used in 1D-myo-inositol hexakisphosphate biosynthesis I (from Ins(1,4,5)P3).
